Aminobenzoate degradation in Vreelandella stevensii
Subsystem of Halomonas_stevensii_CORRECTED (javiersolerasanchez/TFG_MicrobialCommunity), a genome-scale metabolic model of Vreelandella stevensii. It holds 5 reactions.
The model file names no subsystems; reactions are grouped by the subsystem or pathway that their identifiers have in BiGG, VMH, KEGG or MetaCyc, so a group may be only a fragment of its pathway.

- o-Hydroxylaminobenzoate <=> 3-Hydroxyanthranilate in the cytosol. rxn07544 (EC 5.4.99.-), no gene assigned.
- NADPH [cytosol_0] + O2 [cytosol_0] + H+ [cytosol_0] + Thiobenzamide [cytosol] <=> H2O [cytosol_0] + NADP [cytosol_0] + Thiobenzamide S-oxide [cytosol]. rxn07627 (EC 1.14.13.-), no gene assigned.
- NADPH [cytosol_0] + O2 [cytosol_0] + H+ [cytosol_0] + Thiobenzamide S-oxide [cytosol] <=> H2O [cytosol_0] + NADP [cytosol_0] + Thiobenzamide S,S-dioxide [cytosol]. rxn07628 (EC 1.14.13.-), no gene assigned.
- H2O [cytosol_0] + Dihydrophloroglucinol [cytosol] <=> H+ [cytosol_0] + 3-Hydroxy-5-oxohexanoate [cytosol]. rxn07622 (EC 3.7.1.-), no gene assigned.
- NADPH [cytosol_0] + O2 [cytosol_0] + PNP [cytosol] <=> H2O [cytosol_0] + NADP [cytosol_0] + Nitrite [cytosol_0] + Chinone [cytosol]. rxn03571 (EC 1.14.13.-, 1.14.13.167), no gene assigned.